Coenzyme M-coenzyme B heterodisulfide reduction in Methanococcus maripaludis S2

Class: Cofactor metabolism. Proteins placed by automatic annotation (unreviewed entries).

Other members. Genes: hdrA (MMP0825, Q6LZ04)
